Path2Models BMID000000142190: beta-Alanine metabolism
Organism: Mycosphaerella graminicola (strain CBS 115943 / IPO323)
12 reactions and 13 genes.
The model assigns no subsystems; reactions are grouped by the KEGG pathway of their KEGG reaction, so a group may be only a fragment of its pathway. Arrows are two-way because the pipeline did not curate directions.

reaction | equation | compartment | EC | gene rule | PMID
MNXR337_i: 4-aminobutanal:NAD+ 1-oxidoreductase | H2O + 4-ammoniobutanal + NAD(+) ⇌ 2 H(+) + NADH(2-) + 4-aminobutanoate | intracellular | 1.2.1.-, 1.2.1.19, 1.2.1.3 | ALD1 [MYCGRDRAFT_105791] | -
MNXR3607_i: 3-Oxopropanoate:NAD+ oxidoreductase (decarboxylating, CoA-acetylating) | CoA + 3-oxopropanoate + NAD(+) ⇌ NADH(2-) + CO(2) + acetyl-CoA(4-) | intracellular | 1.2.1.-, 1.2.1.18, 1.2.1.27 | MYCGRDRAFT_40428 | -
MNXR5704_i: 3-Oxopropanoate:NADP+ oxidoreductase (decarboxylating, CoA-acetylating) | CO(2) + acetyl-CoA(4-) + NADPH ⇌ CoA + 3-oxopropanoate + NADP(+) | intracellular | 1.2.1.-, 1.2.1.18 | MYCGRDRAFT_40428 | -
MNXR32735_i: beta-alanine:2-oxoglutarate aminotransferase | 3-oxopropanoate + L-glutamate ⇌ beta-alanine zwitterion + 2-oxoglutarate | intracellular | 2.6.1.19, 2.6.1.55 | MYCGRDRAFT_36524 or MYCGRDRAFT_72635 | -
MNXR4088_i: (R)-Pantoate:beta-alanine ligase (AMP-forming) | H(+) + diphosphate(3-) + AMP + (R)-pantothenate ⇌ beta-alanine zwitterion + ATP + (R)-pantoate | intracellular | 6.3.2.1 | MYCGRDRAFT_75418 | -
MNXR855_i: L-aspartate 1-carboxy-lyase (beta-alanine-forming) | H(+) + L-aspartate(1-) ⇌ CO(2) + beta-alanine zwitterion | intracellular | 4.1.1.11, 4.1.1.15 | MYCGRDRAFT_68234 or MYCGRDRAFT_70646 | -
MNXR938_i: 3-aminopropanal:NAD+ oxidoreductase | H2O + 3-ammoniopropanal + NAD(+) ⇌ 2 H(+) + NADH(2-) + beta-alanine zwitterion | intracellular | 1.2.1.-, 1.2.1.19, 1.2.1.3, 1.2.1.5, 1.2.1.8 | ALD1 [MYCGRDRAFT_105791] | -
MNXR738_i: L-Alanine:3-oxopropanoate aminotransferase | 3-oxopropanoate + L-alanine zwitterion ⇌ beta-alanine zwitterion + pyruvate | intracellular | 2.6.1.18 | MYCGRDRAFT_36524 or MYCGRDRAFT_72635 | -
MNXR4895_i: S-adenosylmethioninamine:spermidine 3-aminopropyltransferase | H(+) + 5'-S-methyl-5'-thioadenosine + spermine(4+) ⇌ spermidine(3+) + S-adenosylmethioninaminium | intracellular | 2.5.1.16, 2.5.1.22 | MYCGRDRAFT_107360 | -
MNXR4458_i: 3-Hydroxypropionyl-CoA hydro-lyase | H2O + acryloyl-CoA(4-) ⇌ 3-hydroxypropanoyl-CoA(4-) | intracellular | 4.2.1.116, 4.2.1.17 | MYCGRDRAFT_38857 | -
MNXR160_i: R03158 | H(+) + CoA + 3-hydroxypropanoate ⇌ 3-hydroxypropanoyl-CoA(4-) + H2O | intracellular | 3.1.2.4 | MYCGRDRAFT_103402 | -
MNXR17_i: primary-amine oxidase | H2O + propane-1,3-diamine + dioxygen ⇌ NH4(+) + hydrogen peroxide + 3-ammoniopropanal | intracellular | 1.4.3.21, 1.4.3.22, 1.4.3.6 | MYCGRDRAFT_100462 or MYCGRDRAFT_100872 or MYCGRDRAFT_73347 | -